EIF5A hypusination in Leptidea sinapis

Class: Protein modification. Proteins placed by automatic annotation (unreviewed entries).

Member: deoxyhypusine monooxygenase (EC 1.14.99.29). Genes: LSINAPIS_LOCUS14252 (A0A5E4R427)
  [eIF5A protein]-deoxyhypusine + AH2 + O2 = [eIF5A protein]-hypusine + A + H2O [RHEA:14101]
